Biotin biosynthesis in Megasphaera vaginalis (ex Srinivasan et al. 2021)

Class: Cofactor biosynthesis. Proteins placed by automatic annotation (unreviewed entries).

Sub-pathway: 7,8-diaminononanoate from 8-amino-7-oxononanoate (SAM route)
Step 1 of 1: adenosylmethionine--8-amino-7-oxononanoate transaminase (EC 2.6.1.62). Genes: bioA (HMPREF1250_1942, U7URD6)
  (8S)-8-amino-7-oxononanoate + S-adenosyl-L-methionine = S-adenosyl-4-methylsulfanyl-2-oxobutanoate + (7R,8S)-7,8-diammoniononanoate [RHEA:16861]

Sub-pathway: biotin from 7,8-diaminononanoate
Step 1 of 2: dethiobiotin synthase (EC 6.3.3.3). Genes: bioD (HMPREF1250_1943, U7UU34)
  (7R,8S)-7,8-diammoniononanoate + CO2 + ATP = (4R,5S)-dethiobiotin + ADP + phosphate + 3 H(+) [RHEA:15805]
  (7R,8S)-8-amino-7-(carboxyamino)nonanoate + ATP = (4R,5S)-dethiobiotin + ADP + phosphate + H(+) [RHEA:63684]
Step 2 of 2: biotin synthase (EC 2.8.1.6). Genes: bioB (HMPREF1250_1469, U7UL09)
  (4R,5S)-dethiobiotin + (sulfur carrier)-SH + 2 reduced [2Fe-2S]-[ferredoxin] + 2 S-adenosyl-L-methionine = (sulfur carrier)-H + biotin + 2 5'-deoxyadenosine + 2 L-methionine + 2 oxidized [2Fe-2S]-[ferredoxin] [RHEA:22060]
